Pathway: Purine metabolism - Candidatus Andeanibacterium colombiense
KEGG pathway acob00230
Organism: Candidatus Andeanibacterium colombiense (Prokaryotes > Bacteria > Alphaproteobacteria > Andeanibacterium)
Genes are placed on KEGG's reference pathway by orthology. The organism may not use every step.
Class: Metabolism > Nucleotide metabolism

De novo purine biosynthesis, PRPP + glutamine => IMP (module M00048, complete in this genome):
(1) 5-Phospho-alpha-D-ribose 1-diphosphate + L-Glutamine => 5-Phosphoribosylamine. 5-Phosphoribosylamine + Diphosphate + L-Glutamate <=> L-Glutamine + 5-Phospho-alpha-D-ribose 1-diphosphate + H2O (R01072, EC 2.4.2.14). Catalysed by amidophosphoribosyltransferase: purF (P0Y56_02570).
(2) 5-Phosphoribosylamine => 5'-Phosphoribosylglycinamide. ATP + 5-Phosphoribosylamine + Glycine <=> ADP + Orthophosphate + 5'-Phosphoribosylglycinamide (R04144, EC 6.3.4.13). Catalysed by phosphoribosylamine---glycine ligase: purD (P0Y56_10390).
(3) 5'-Phosphoribosylglycinamide => 5'-Phosphoribosyl-N-formylglycinamide. 10-Formyltetrahydrofolate + 5'-Phosphoribosylglycinamide <=> Tetrahydrofolate + 5'-Phosphoribosyl-N-formylglycinamide (R04325, EC 2.1.2.2). Catalysed by phosphoribosylglycinamide formyltransferase 1: P0Y56_16730.
(4) 5'-Phosphoribosyl-N-formylglycinamide => 2-(Formamido)-N1-(5'-phosphoribosyl)acetamidine. ATP + 5'-Phosphoribosyl-N-formylglycinamide + L-Glutamine + H2O <=> ADP + Orthophosphate + 2-(Formamido)-N1-(5'-phosphoribosyl)acetamidine + L-Glutamate (R04463, EC 6.3.5.3). Catalysed by phosphoribosylformylglycinamidine synthase subunit PurS: purS (P0Y56_16825); phosphoribosylformylglycinamidine synthase subunit PurQ / glutaminase: purQ (P0Y56_16820); phosphoribosylformylglycinamidine synthase subunit PurL: purL (P0Y56_02250).
(5) 2-(Formamido)-N1-(5'-phosphoribosyl)acetamidine => Aminoimidazole ribotide. ATP + 2-(Formamido)-N1-(5'-phosphoribosyl)acetamidine <=> ADP + Orthophosphate + Aminoimidazole ribotide (R04208, EC 6.3.3.1). Catalysed by phosphoribosylformylglycinamidine cyclo-ligase: purM (P0Y56_16735).
(6) Aminoimidazole ribotide => 5-Carboxyamino-1-(5-phospho-D-ribosyl)imidazole. ATP + Aminoimidazole ribotide + HCO3- <=> ADP + Orthophosphate + 5-Carboxyamino-1-(5-phospho-D-ribosyl)imidazole (R07404, EC 6.3.4.18). Catalysed by 5-(carboxyamino)imidazole ribonucleotide synthase: P0Y56_11055.
(7) 5-Carboxyamino-1-(5-phospho-D-ribosyl)imidazole <=> 1-(5-Phospho-D-ribosyl)-5-amino-4-imidazolecarboxylate (R07405, EC 5.4.99.18). Catalysed by 5-(carboxyamino)imidazole ribonucleotide mutase: purE (P0Y56_11060).
(8) 1-(5-Phospho-D-ribosyl)-5-amino-4-imidazolecarboxylate <=> 1-(5'-Phosphoribosyl)-5-amino-4-(N-succinocarboxamide)-imidazole. ATP + 1-(5-Phospho-D-ribosyl)-5-amino-4-imidazolecarboxylate + L-Aspartate <=> ADP + Orthophosphate + 1-(5'-Phosphoribosyl)-5-amino-4-(N-succinocarboxamide)-imidazole (R04591, EC 6.3.2.6). Catalysed by phosphoribosylaminoimidazole-succinocarboxamide synthase: P0Y56_16835.
(9) 1-(5'-Phosphoribosyl)-5-amino-4-(N-succinocarboxamide)-imidazole <=> 1-(5'-Phosphoribosyl)-5-amino-4-imidazolecarboxamide. 1-(5'-Phosphoribosyl)-5-amino-4-(N-succinocarboxamide)-imidazole <=> Fumarate + 1-(5'-Phosphoribosyl)-5-amino-4-imidazolecarboxamide (R04559, EC 4.3.2.2). Catalysed by adenylosuccinate lyase: purB (P0Y56_03205).
(10) 1-(5'-Phosphoribosyl)-5-amino-4-imidazolecarboxamide => 1-(5'-Phosphoribosyl)-5-formamido-4-imidazolecarboxamide. 10-Formyltetrahydrofolate + 1-(5'-Phosphoribosyl)-5-amino-4-imidazolecarboxamide <=> Tetrahydrofolate + 1-(5'-Phosphoribosyl)-5-formamido-4-imidazolecarboxamide (R04560, EC 2.1.2.3). Catalysed by phosphoribosylaminoimidazolecarboxamide formyltransferase / IMP cyclohydrolase: purH (P0Y56_10245).
(11) 1-(5'-Phosphoribosyl)-5-formamido-4-imidazolecarboxamide <=> IMP. IMP + H2O <=> 1-(5'-Phosphoribosyl)-5-formamido-4-imidazolecarboxamide (R01127, EC 3.5.4.10). Catalysed by phosphoribosylaminoimidazolecarboxamide formyltransferase / IMP cyclohydrolase: purH.

Adenine ribonucleotide degradation, AMP => Urate (module M00958, complete in this genome):
(1) AMP => IMP. Reaction R00181. No gene is listed for this step.
(2) IMP => Inosine. IMP + H2O <=> Inosine + Orthophosphate (R01126, EC 3.1.3.5). Catalysed by 5'-nucleotidase: P0Y56_09310; 5'/3'-nucleotidase: surE (P0Y56_13655).
(3) From the substrate of step 1: AMP => Adenosine. AMP + H2O <=> Adenosine + Orthophosphate (R00183, EC 3.1.3.5). Catalysed by 5'-nucleotidase: P0Y56_09310; 5'/3'-nucleotidase: surE.
(4) Adenosine => Inosine. Adenosine + H2O <=> Inosine + Ammonia (R01560, EC 3.5.4.4). Catalysed by purine-nucleoside/S-methyl-5'-thioadenosine phosphorylase / adenosine deaminase: pgeF (P0Y56_11105).
(5) Inosine <=> Hypoxanthine. Inosine + Orthophosphate <=> Hypoxanthine + alpha-D-Ribose 1-phosphate (R01863, EC 2.4.2.1). Catalysed by purine-nucleoside/S-methyl-5'-thioadenosine phosphorylase / adenosine deaminase: pgeF.
(6) Hypoxanthine => Xanthine. Hypoxanthine + NAD+ + H2O <=> Xanthine + NADH + H+ (R01768, EC 1.17.1.4). Catalysed by xanthine dehydrogenase YagR molybdenum-binding subunit: P0Y56_02860; xanthine dehydrogenase YagS FAD-binding subunit: P0Y56_02855; xanthine dehydrogenase YagT iron-sulfur-binding subunit: paoA (P0Y56_02850).
(7) Xanthine => Urate. Xanthine + NAD+ + H2O <=> Urate + NADH + H+ (R02103, EC 1.17.1.4). Catalysed by xanthine dehydrogenase YagR molybdenum-binding subunit: P0Y56_02860; xanthine dehydrogenase YagS FAD-binding subunit: P0Y56_02855; xanthine dehydrogenase YagT iron-sulfur-binding subunit: paoA.

Guanine ribonucleotide biosynthesis, IMP => GDP,GTP (module M00050, complete in this genome):
(1) IMP => Xanthosine 5'-phosphate. IMP + NAD+ + H2O <=> Xanthosine 5'-phosphate + NADH + H+ (R01130, EC 1.1.1.205). Catalysed by IMP dehydrogenase: guaB (P0Y56_02635).
(2) Xanthosine 5'-phosphate => GMP. ATP + Xanthosine 5'-phosphate + Ammonia <=> AMP + Diphosphate + GMP (R01230, EC 6.3.5.2). Catalysed by GMP synthase (glutamine-hydrolysing): P0Y56_05765, guaA (P0Y56_09330). Alternatively: ATP + Xanthosine 5'-phosphate + L-Glutamine + H2O <=> AMP + Diphosphate + GMP + L-Glutamate (R01231, EC 6.3.5.2). Catalysed by GMP synthase (glutamine-hydrolysing): P0Y56_05765, guaA.
(3) GMP <=> GDP. ATP + GMP <=> ADP + GDP (R00332, EC 2.7.4.8). Catalysed by guanylate kinase: gmk (P0Y56_06425).
(4) GDP <=> GTP. ATP + GDP <=> ADP + GTP (R00330, EC 2.7.4.6). Catalysed by nucleoside-diphosphate kinase: ndk (P0Y56_16710).

Adenine ribonucleotide biosynthesis, IMP => ADP,ATP (module M00049, complete in this genome):
(1) IMP => N6-(1,2-Dicarboxyethyl)-AMP. GTP + IMP + L-Aspartate <=> GDP + Orthophosphate + N6-(1,2-Dicarboxyethyl)-AMP (R01135, EC 6.3.4.4). Catalysed by adenylosuccinate synthase: P0Y56_16945.
(2) N6-(1,2-Dicarboxyethyl)-AMP => AMP. N6-(1,2-Dicarboxyethyl)-AMP <=> Fumarate + AMP (R01083, EC 4.3.2.2). Catalysed by adenylosuccinate lyase: purB.
(3) AMP <=> ADP. ATP + AMP <=> 2 ADP (R00127, EC 2.7.4.3). Catalysed by adenylate kinase: P0Y56_03740.
(4) ADP <=> ATP. ATP + NDP <=> ADP + Nucleoside triphosphate (R00331, EC 2.7.4.6). Catalysed by nucleoside-diphosphate kinase: ndk.

Deoxyribonucleotide biosynthesis, ADP/GDP/CDP/UDP => dATP/dGTP/dCTP/dUTP (module M00053, complete in this genome):
(1) ADP => dADP. dADP + Thioredoxin disulfide + H2O <=> Thioredoxin + ADP (R02017, EC 1.17.4.1). Catalysed by ribonucleoside-diphosphate reductase alpha chain: P0Y56_09540; ribonucleoside-diphosphate reductase beta chain: P0Y56_09575.
(2) dADP <=> dATP. ATP + dADP <=> ADP + dATP (R01137, EC 2.7.4.6). Catalysed by nucleoside-diphosphate kinase: ndk.
(3) New starting compound: GDP => dGDP. dGDP + Thioredoxin disulfide + H2O <=> GDP + Thioredoxin (R02019, EC 1.17.4.1). Catalysed by ribonucleoside-diphosphate reductase alpha chain: P0Y56_09540; ribonucleoside-diphosphate reductase beta chain: P0Y56_09575.
(4) dGDP <=> dGTP. ATP + dGDP <=> ADP + dGTP (R01857, EC 2.7.4.6). Catalysed by nucleoside-diphosphate kinase: ndk.
(5) New starting compound: CDP => dCDP. dCDP + Thioredoxin disulfide + H2O <=> Thioredoxin + CDP (R02024, EC 1.17.4.1). Catalysed by ribonucleoside-diphosphate reductase alpha chain: P0Y56_09540; ribonucleoside-diphosphate reductase beta chain: P0Y56_09575.
(6) dCDP => dCTP. ATP + dCDP <=> ADP + dCTP (R02326, EC 2.7.4.6). Catalysed by nucleoside-diphosphate kinase: ndk.
(7) New starting compound: UDP => dUDP. dUDP + Thioredoxin disulfide + H2O <=> Thioredoxin + UDP (R02018, EC 1.17.4.1). Catalysed by ribonucleoside-diphosphate reductase alpha chain: P0Y56_09540; ribonucleoside-diphosphate reductase beta chain: P0Y56_09575.
(8) dUDP => dUTP. ATP + dUDP <=> ADP + dUTP (R02331, EC 2.7.4.6). Catalysed by nucleoside-diphosphate kinase: ndk.

Guanine ribonucleotide degradation, GMP => Urate (module M00959, partly present):
(1) GMP => Guanosine. GMP + H2O <=> Guanosine + Orthophosphate (R01227, EC 3.1.3.5). Catalysed by 5'-nucleotidase: P0Y56_09310; 5'/3'-nucleotidase: surE.
(2) Guanosine <=> Guanine. Guanosine + Orthophosphate <=> Guanine + alpha-D-Ribose 1-phosphate (R02147, EC 2.4.2.1). Catalysed by purine-nucleoside/S-methyl-5'-thioadenosine phosphorylase / adenosine deaminase: pgeF.
(3) Guanine => Xanthine. Reaction R01676. No gene is listed for this step.
(4) Xanthine => Urate. Reaction R02103 (P0Y56_02860, P0Y56_02855, paoA), as in step 7 of module M00958.

Further reactions:
- D-Ribose 5-phosphate => 5-Phospho-alpha-D-ribose 1-diphosphate. ATP + D-Ribose 5-phosphate <=> AMP + 5-Phospho-alpha-D-ribose 1-diphosphate (R01049, EC 2.7.6.1). Catalysed by ribose-phosphate pyrophosphokinase: P0Y56_11515.
- 1-(5'-Phosphoribosyl)-5-amino-4-imidazolecarboxamide <=> 5-Amino-4-imidazolecarboxyamide. 1-(5'-Phosphoribosyl)-5-amino-4-imidazolecarboxamide + Diphosphate <=> 5-Amino-4-imidazolecarboxyamide + 5-Phospho-alpha-D-ribose 1-diphosphate (R04378, EC 2.4.2.7). Catalysed by adenine phosphoribosyltransferase: P0Y56_11125.
- AMP => Adenine. AMP + H2O <=> Adenine + D-Ribose 5-phosphate (R00182, EC 3.2.2.4). Catalysed by AMP nucleosidase: P0Y56_03005.
- dAMP <=> dADP. ATP + dAMP <=> ADP + dADP (R01547, EC 2.7.4.3). Catalysed by adenylate kinase: P0Y56_03740.
- dAMP <=> Deoxyadenosine. dAMP + H2O <=> Deoxyadenosine + Orthophosphate (R02088, EC 3.1.3.5). Catalysed by 5'-nucleotidase: P0Y56_09310; 5'/3'-nucleotidase: surE.
- AMP <=> Adenine. AMP + Diphosphate <=> Adenine + 5-Phospho-alpha-D-ribose 1-diphosphate (R00190, EC 2.4.2.7). Catalysed by adenine phosphoribosyltransferase: P0Y56_11125.
- Adenosine <=> Adenine. Adenosine + Orthophosphate <=> Adenine + alpha-D-Ribose 1-phosphate (R01561, EC 2.4.2.1). Catalysed by purine-nucleoside/S-methyl-5'-thioadenosine phosphorylase / adenosine deaminase: pgeF.
- Xanthosine 5'-phosphate => Xanthosine. Xanthosine 5'-phosphate + H2O <=> Xanthosine + Orthophosphate (R02719, EC 3.1.3.5). Catalysed by 5'-nucleotidase: P0Y56_09310; 5'/3'-nucleotidase: surE.
- ATP => AMP. ATP + H2O <=> AMP + Diphosphate (R00087, EC 3.6.1.9). Catalysed by nucleoside triphosphate diphosphatase: mazG (P0Y56_01545).
- ATP => 3',5'-Cyclic AMP. ATP <=> 3',5'-Cyclic AMP + Diphosphate (R00089, EC 4.6.1.1). Catalysed by adenylate cyclase: P0Y56_00500, P0Y56_00505.
- dGTP => dGMP. dGTP + H2O <=> dGMP + Diphosphate (R01855, EC 3.6.1.-). Catalysed by XTP/dITP diphosphohydrolase: rdgB (P0Y56_01765).
- dGMP <=> Deoxyguanosine. dGMP + H2O <=> Deoxyguanosine + Orthophosphate (R01968, EC 3.1.3.5). Catalysed by 5'-nucleotidase: P0Y56_09310; 5'/3'-nucleotidase: surE.
- dGMP <=> dGDP. ATP + dGMP <=> ADP + dGDP (R02090, EC 2.7.4.8). Catalysed by guanylate kinase: gmk.
- N6-Succino-2-amino-2'-deoxyadenylate => dZMP. N6-Succino-2-amino-2'-deoxyadenylate <=> dZMP + Fumarate (R12851, EC 4.3.2.2). Catalysed by adenylosuccinate lyase: purB.
- dZMP => dZDP. dZMP + ATP <=> dZDP + ADP (R12852, EC 2.7.4.8). Catalysed by guanylate kinase: gmk.
- dZDP => dZTP. dZDP + ATP <=> dZTP + ADP (R12853, EC 2.7.4.6). Catalysed by nucleoside-diphosphate kinase: ndk.
- dGTP => Deoxyguanosine. dGTP + H2O <=> Deoxyguanosine + Triphosphate (R01856, EC 3.1.5.1). Catalysed by dGTPase: P0Y56_04830.
- GTP => GMP. GTP + H2O <=> GMP + Diphosphate (R00426, EC 3.6.1.9). Catalysed by nucleoside triphosphate diphosphatase: mazG.
- GTP => Guanosine 3'-diphosphate 5'-triphosphate. ATP + GTP <=> AMP + Guanosine 3'-diphosphate 5'-triphosphate (R00429, EC 2.7.6.5). Catalysed by GTP diphosphokinase / guanosine-3',5'-bis(diphosphate) 3'-diphosphatase: P0Y56_15590.
- Guanosine 3'-diphosphate 5'-triphosphate <=> Guanosine 3',5'-bis(diphosphate). Guanosine 3'-diphosphate 5'-triphosphate + H2O <=> Guanosine 3',5'-bis(diphosphate) + Orthophosphate (R03409, EC 3.6.1.11, 3.6.1.40). Catalysed by exopolyphosphatase / guanosine-5'-triphosphate,3'-diphosphate pyrophosphatase: P0Y56_07980, P0Y56_13460.
- Guanosine 3',5'-bis(diphosphate) <=> GDP. Guanosine 3',5'-bis(diphosphate) + H2O <=> GDP + Diphosphate (R00336, EC 3.1.7.2). Catalysed by GTP diphosphokinase / guanosine-3',5'-bis(diphosphate) 3'-diphosphatase: P0Y56_15590.
- GTP => 3',5'-Cyclic GMP. GTP <=> 3',5'-Cyclic GMP + Diphosphate (R00434, EC 4.6.1.1). Catalysed by adenylate cyclase: P0Y56_00500, P0Y56_00505.
- IDP <=> ITP. ATP + IDP <=> ADP + ITP (R00722, EC 2.7.4.6). Catalysed by nucleoside-diphosphate kinase: ndk.
- ITP => IMP. ITP + H2O <=> IMP + Diphosphate (R00720, EC 3.6.1.66). Catalysed by XTP/dITP diphosphohydrolase: rdgB; nucleoside triphosphate diphosphatase: mazG.
- ADP-ribose => D-Ribose 5-phosphate. ADP-ribose + H2O <=> AMP + D-Ribose 5-phosphate (R01054, EC 3.6.1.13, 3.6.1.-). Catalysed by ADP-ribose diphosphatase: P0Y56_16605.
- XTP => Xanthosine 5'-phosphate. XTP + H2O <=> Xanthosine 5'-phosphate + Diphosphate (R02720, EC 3.6.1.66). Catalysed by XTP/dITP diphosphohydrolase: rdgB.
- dIDP <=> dITP. ATP + dIDP <=> ADP + dITP (R03530, EC 2.7.4.6). Catalysed by nucleoside-diphosphate kinase: ndk.
- dITP => 2'-Deoxyinosine 5'-phosphate. dITP + H2O <=> 2'-Deoxyinosine 5'-phosphate + Diphosphate (R03531, EC 3.6.1.66). Catalysed by XTP/dITP diphosphohydrolase: rdgB.
- 3'-AMP => Adenosine. 3'-AMP + H2O <=> Adenosine + Orthophosphate (R01562, EC 3.1.3.6). Catalysed by 5'/3'-nucleotidase: surE.
- Guanosine 3'-phosphate => Guanosine. Guanosine 3'-phosphate + H2O <=> Guanosine + Orthophosphate (R02148, EC 3.1.3.6). Catalysed by 5'/3'-nucleotidase: surE.
- Sulfate => Adenylyl sulfate. ATP + Sulfate <=> Diphosphate + Adenylyl sulfate (R00529, EC 2.7.7.4). Catalysed by bifunctional enzyme CysN/CysC: cysN (P0Y56_06815); sulfate adenylyltransferase subunit 2: cysD (P0Y56_06810).
- Adenylyl sulfate => 3'-Phosphoadenylyl sulfate. ATP + Adenylyl sulfate <=> ADP + 3'-Phosphoadenylyl sulfate (R00509, EC 2.7.1.25). Catalysed by bifunctional enzyme CysN/CysC: cysN.

Modules complete in this genome:
- De novo purine biosynthesis, PRPP + glutamine => IMP (M00048)
- Adenine ribonucleotide biosynthesis, IMP => ADP,ATP (M00049)
- Guanine ribonucleotide biosynthesis, IMP => GDP,GTP (M00050)
- Deoxyribonucleotide biosynthesis, ADP/GDP/CDP/UDP => dATP/dGTP/dCTP/dUTP (M00053)
- PRPP biosynthesis, ribose-5P => PRPP (M00005)
- Adenine ribonucleotide degradation, AMP => Urate (M00958)
